Pathway: Caffeine metabolism - Plutella xylostella (diamondback moth)
KEGG pathway pxy00232
Organism: Plutella xylostella (diamondback moth) (Eukaryotes > Animals > Insects > Lepidoptera)
Derived from the reference map by orthology, which does not show that the pathway is active here.
Class: Metabolism > Biosynthesis of other secondary metabolites

Reactions:
1-Methylxanthine => 1-Methyluric acid. 1-Methylxanthine + H2O + Oxygen <=> 1-Methyluric acid + Hydrogen peroxide (R07942, EC 1.17.3.2). Catalysed by xanthine dehydrogenase/oxidase: LOC105383538 (105383538), Xdh2 (105384208), LOC105383938 (105383938), LOC105389900 (105389900), LOC105392377 (105392377), LOC105390506 (105390506), LOC119692688 (119692688), LOC105394926 (105394926), LOC105397674 (105397674).
1,7-Dimethylxanthine => 1,7-Dimethyluric acid. 1,7-Dimethylxanthine + Oxygen + H2O <=> 1,7-Dimethyluric acid + Hydrogen peroxide (R07977, EC 1.17.3.2). Catalysed by xanthine dehydrogenase/oxidase: LOC105383538, Xdh2, LOC105383938, LOC105389900, LOC105392377, LOC105390506, LOC119692688, LOC105394926, LOC105397674.
Theobromine => 3,7-Dimethyluric acid. Theobromine + H2O + Oxygen <=> 3,7-Dimethyluric acid + Hydrogen peroxide (R07978, EC 1.17.3.2). Catalysed by xanthine dehydrogenase/oxidase: LOC105383538, Xdh2, LOC105383938, LOC105389900, LOC105392377, LOC105390506, LOC119692688, LOC105394926, LOC105397674.
7-Methylxanthine => 7-Methyluric acid. 7-Methylxanthine + Oxygen + H2O <=> 7-Methyluric acid + Hydrogen peroxide (R07979, EC 1.17.3.2). Catalysed by xanthine dehydrogenase/oxidase: LOC105383538, Xdh2, LOC105383938, LOC105389900, LOC105392377, LOC105390506, LOC119692688, LOC105394926, LOC105397674.
